Pathway: Terpenoid backbone biosynthesis - Brevundimonas pondensis
KEGG pathway bpon00900
Organism: Brevundimonas pondensis (Prokaryotes > Bacteria > Alphaproteobacteria > Brevundimonas)
Genes are placed on KEGG's reference pathway by orthology. The organism may not use every step.
Class: Metabolism > Metabolism of terpenoids and polyketides

## C5 isoprenoid biosynthesis, non-mevalonate pathway (module M00096, complete in this genome)
(1) D-Glyceraldehyde 3-phosphate + Pyruvate <=> 1-Deoxy-D-xylulose 5-phosphate. Pyruvate + D-Glyceraldehyde 3-phosphate <=> 1-Deoxy-D-xylulose 5-phosphate + CO2 (R05636, EC 2.2.1.7). Catalysed by 1-deoxy-D-xylulose-5-phosphate synthase: IFE19_11635.
(2) 1-Deoxy-D-xylulose 5-phosphate => 2-C-Methyl-D-erythritol 4-phosphate. 2-C-Methyl-D-erythritol 4-phosphate + NADP+ <=> 1-Deoxy-D-xylulose 5-phosphate + NADPH + H+ (R05688, EC 1.1.1.267). Catalysed by 1-deoxy-D-xylulose-5-phosphate reductoisomerase: IFE19_09105.
(3) 2-C-Methyl-D-erythritol 4-phosphate => 4-(Cytidine 5'-diphospho)-2-C-methyl-D-erythritol. 2-C-Methyl-D-erythritol 4-phosphate + CTP <=> 4-(Cytidine 5'-diphospho)-2-C-methyl-D-erythritol + Diphosphate (R05633, EC 2.7.7.60). Catalysed by 2-C-methyl-D-erythritol 4-phosphate cytidylyltransferase / 2-C-methyl-D-erythritol 2,4-cyclodiphosphate synthase: IFE19_08130.
(4) 4-(Cytidine 5'-diphospho)-2-C-methyl-D-erythritol => 2-Phospho-4-(cytidine 5'-diphospho)-2-C-methyl-D-erythritol. 4-(Cytidine 5'-diphospho)-2-C-methyl-D-erythritol + ATP <=> 2-Phospho-4-(cytidine 5'-diphospho)-2-C-methyl-D-erythritol + ADP (R05634, EC 2.7.1.148). Catalysed by 4-diphosphocytidyl-2-C-methyl-D-erythritol kinase: IFE19_12070.
(5) 2-Phospho-4-(cytidine 5'-diphospho)-2-C-methyl-D-erythritol => 2-C-Methyl-D-erythritol 2,4-cyclodiphosphate. 2-Phospho-4-(cytidine 5'-diphospho)-2-C-methyl-D-erythritol <=> 2-C-Methyl-D-erythritol 2,4-cyclodiphosphate + CMP (R05637, EC 4.6.1.12). Catalysed by 2-C-methyl-D-erythritol 4-phosphate cytidylyltransferase / 2-C-methyl-D-erythritol 2,4-cyclodiphosphate synthase: IFE19_08130.
(6) 2-C-Methyl-D-erythritol 2,4-cyclodiphosphate => 1-Hydroxy-2-methyl-2-butenyl 4-diphosphate. 2-C-Methyl-D-erythritol 2,4-cyclodiphosphate + 2 Reduced ferredoxin <=> 1-Hydroxy-2-methyl-2-butenyl 4-diphosphate + H2O + 2 Oxidized ferredoxin (R08689, EC 1.17.7.1). Catalysed by (E)-4-hydroxy-3-methylbut-2-enyl-diphosphate synthase: ispG (IFE19_15035). Alternatively: 1-Hydroxy-2-methyl-2-butenyl 4-diphosphate + H2O + Oxidized flavodoxin <=> 2-C-Methyl-D-erythritol 2,4-cyclodiphosphate + Reduced flavodoxin (R10859, EC 1.17.7.3). Catalysed by (E)-4-hydroxy-3-methylbut-2-enyl-diphosphate synthase: ispG.
(7) 1-Hydroxy-2-methyl-2-butenyl 4-diphosphate => Isopentenyl diphosphate. 1-Hydroxy-2-methyl-2-butenyl 4-diphosphate + 2 Reduced ferredoxin + 2 H+ <=> Isopentenyl diphosphate + 2 Oxidized ferredoxin + H2O (R05884, EC 1.17.7.4). Catalysed by 4-hydroxy-3-methylbut-2-en-1-yl diphosphate reductase: ispH (IFE19_12820).
(8) Isopentenyl diphosphate <=> Dimethylallyl diphosphate (R01123, EC 5.3.3.2). Catalysed by isopentenyl-diphosphate Delta-isomerase: IFE19_10385.

## C10-C20 isoprenoid biosynthesis, bacteria (module M00364, complete in this genome)
(1) Dimethylallyl diphosphate + Isopentenyl diphosphate => Geranyl diphosphate. Dimethylallyl diphosphate + Isopentenyl diphosphate <=> Diphosphate + Geranyl diphosphate (R01658, EC 2.5.1.1). Catalysed by farnesyl diphosphate synthase: IFE19_11640.
(2) Geranyl diphosphate + Isopentenyl diphosphate => trans,trans-Farnesyl diphosphate. Geranyl diphosphate + Isopentenyl diphosphate <=> Diphosphate + trans,trans-Farnesyl diphosphate (R02003, EC 2.5.1.10). Catalysed by farnesyl diphosphate synthase: IFE19_11640.
(3) trans,trans-Farnesyl diphosphate + Isopentenyl diphosphate => Geranylgeranyl diphosphate. Reaction R02061. No gene is listed for this step.

## Further reactions
* Acetyl-CoA <=> Acetoacetyl-CoA. 2 Acetyl-CoA <=> CoA + Acetoacetyl-CoA (R00238, EC 2.3.1.16, 2.3.1.9). Catalysed by acetyl-CoA C-acetyltransferase: IFE19_00380, IFE19_04210, IFE19_04245, IFE19_08560, IFE19_11460, IFE19_14430, IFE19_14565.
* trans-Anhydromevalonate 5-phosphate => Isopentenyl phosphate. trans-Anhydromevalonate 5-phosphate <=> Isopentenyl phosphate + CO2 (R12895, EC 4.1.1.126). Catalysed by flavin prenyltransferase: IFE19_11585.
* 1-Hydroxy-2-methyl-2-butenyl 4-diphosphate => Dimethylallyl diphosphate. Dimethylallyl diphosphate + 2 Oxidized ferredoxin + H2O <=> 1-Hydroxy-2-methyl-2-butenyl 4-diphosphate + 2 Reduced ferredoxin + 2 H+ (R08210, EC 1.17.7.4). Catalysed by 4-hydroxy-3-methylbut-2-en-1-yl diphosphate reductase: ispH.
* trans,trans-Farnesyl diphosphate => di-trans,poly-cis-Undecaprenyl diphosphate. trans,trans-Farnesyl diphosphate + 8 Isopentenyl diphosphate <=> di-trans,poly-cis-Undecaprenyl diphosphate + 8 Diphosphate (R06447, EC 2.5.1.31). Catalysed by undecaprenyl diphosphate synthase: uppS (IFE19_09115).
* trans,trans-Farnesyl diphosphate => all-trans-Octaprenyl diphosphate. trans,trans-Farnesyl diphosphate + 5 Isopentenyl diphosphate <=> all-trans-Octaprenyl diphosphate + 5 Diphosphate (R09248, EC 2.5.1.90). Catalysed by octaprenyl-diphosphate synthase: IFE19_10505.

## Modules complete in this genome
* C10-C20 isoprenoid biosynthesis, bacteria (M00364)
* C5 isoprenoid biosynthesis, non-mevalonate pathway (M00096)
